Organism: Solanum tuberosum
Source: PlantRegMap (part 3 of 3)
Method: promoter scan with the factor's binding motif, no further support

Genes with the motif in their promoter, continued:
PGSC0003DMG400017109, PGSC0003DMG400027904, PGSC0003DMG400014130, PGSC0003DMG400025345, PGSC0003DMG400039850, PGSC0003DMG400024368, PGSC0003DMG400014944, PGSC0003DMG400017572, PGSC0003DMG400013494, PGSC0003DMG400003248, PGSC0003DMG400030101, PGSC0003DMG402012812, PGSC0003DMG400033659, PGSC0003DMG400029793, PGSC0003DMG400018688, PGSC0003DMG400035937, PGSC0003DMG400018488, PGSC0003DMG400037193, PGSC0003DMG400004746, PGSC0003DMG400006866, PGSC0003DMG400038525, PGSC0003DMG400019531, PGSC0003DMG400001320, PGSC0003DMG400011785, PGSC0003DMG400026651,
PGSC0003DMG400013779, PGSC0003DMG400041715, PGSC0003DMG400018185, PGSC0003DMG400033904, PGSC0003DMG400022190, PGSC0003DMG400043577, PGSC0003DMG400022876, PGSC0003DMG400018345, PGSC0003DMG400044720, PGSC0003DMG400026053, PGSC0003DMG401028512, PGSC0003DMG400021991, PGSC0003DMG400006573, PGSC0003DMG400023727, PGSC0003DMG400022609, PGSC0003DMG400013121, PGSC0003DMG400034770, PGSC0003DMG400044792, PGSC0003DMG400035559, PGSC0003DMG400014989, PGSC0003DMG400035037, PGSC0003DMG402003209, PGSC0003DMG400030478, PGSC0003DMG400012910, PGSC0003DMG400017788,
PGSC0003DMG400047132, PGSC0003DMG400000889, PGSC0003DMG400038213, PGSC0003DMG400034510, PGSC0003DMG400033889, PGSC0003DMG400000172, PGSC0003DMG400019767, PGSC0003DMG400020519, PGSC0003DMG400005470, PGSC0003DMG400043124, PGSC0003DMG400017535, PGSC0003DMG400041084, PGSC0003DMG400032275, PGSC0003DMG400045303, PGSC0003DMG400036650, PGSC0003DMG401003209, PGSC0003DMG400016116, PGSC0003DMG400039659, PGSC0003DMG400010120, PGSC0003DMG400000063, PGSC0003DMG400007003, PGSC0003DMG400001788, PGSC0003DMG400040219, PGSC0003DMG400043437, PGSC0003DMG400000116,
PGSC0003DMG400005078, PGSC0003DMG400041200, PGSC0003DMG400004965, PGSC0003DMG400015744, PGSC0003DMG400041888, PGSC0003DMG400024286, PGSC0003DMG400036215, PGSC0003DMG400012429, PGSC0003DMG400046882, PGSC0003DMG400009401, PGSC0003DMG400013449, PGSC0003DMG400040437, PGSC0003DMG400021855, PGSC0003DMG400044884, PGSC0003DMG400021255, PGSC0003DMG400039936, PGSC0003DMG400046162, PGSC0003DMG400030955, PGSC0003DMG400038108, PGSC0003DMG400000365, PGSC0003DMG400023781, PGSC0003DMG400046167, PGSC0003DMG400003981, PGSC0003DMG400024811, PGSC0003DMG400028360,
PGSC0003DMG400020323, PGSC0003DMG400046168, PGSC0003DMG400038105, PGSC0003DMG400028428, PGSC0003DMG400018415, PGSC0003DMG400015919, PGSC0003DMG400021396, PGSC0003DMG400042860, PGSC0003DMG401026117, PGSC0003DMG400000704, PGSC0003DMG400019205, PGSC0003DMG400011641, PGSC0003DMG401012214, PGSC0003DMG403019388, PGSC0003DMG400046356, PGSC0003DMG400025301, PGSC0003DMG400030628, PGSC0003DMG401030517, PGSC0003DMG400047144, PGSC0003DMG400024394, PGSC0003DMG400010316, PGSC0003DMG401002797, PGSC0003DMG400020625, PGSC0003DMG400041640, PGSC0003DMG400040225,
PGSC0003DMG400001807, PGSC0003DMG400010022, PGSC0003DMG400046081, PGSC0003DMG400045215, PGSC0003DMG400036568, PGSC0003DMG400024722, PGSC0003DMG400035275, PGSC0003DMG400044342, PGSC0003DMG400040678, PGSC0003DMG400027982, PGSC0003DMG401012773, PGSC0003DMG400039668, PGSC0003DMG400040378, PGSC0003DMG400030947, PGSC0003DMG400000572, PGSC0003DMG400044905, PGSC0003DMG401020367, PGSC0003DMG400005597, PGSC0003DMG400014424, PGSC0003DMG400033921, PGSC0003DMG400030537, PGSC0003DMG400016970, PGSC0003DMG400039605, PGSC0003DMG400020525, PGSC0003DMG400013881,
PGSC0003DMG400034566, PGSC0003DMG400006821, PGSC0003DMG400037451, PGSC0003DMG400000202, PGSC0003DMG400016793, PGSC0003DMG400010519, PGSC0003DMG400029413, PGSC0003DMG402007298, PGSC0003DMG400021360, PGSC0003DMG400014739, PGSC0003DMG400009342, PGSC0003DMG400043146, PGSC0003DMG400016053, PGSC0003DMG400011789, PGSC0003DMG400025373, PGSC0003DMG402011292, PGSC0003DMG400019293, PGSC0003DMG400010083, PGSC0003DMG400005016, PGSC0003DMG401028785, PGSC0003DMG400046195, PGSC0003DMG400000807, PGSC0003DMG400008752, PGSC0003DMG401023454, PGSC0003DMG400020384,
PGSC0003DMG400021220, PGSC0003DMG400018543, PGSC0003DMG400040672, PGSC0003DMG400029059, PGSC0003DMG400002614, PGSC0003DMG401015717, PGSC0003DMG400005933, PGSC0003DMG400006083, PGSC0003DMG400035022, PGSC0003DMG400001119, PGSC0003DMG400027667, PGSC0003DMG400024040, PGSC0003DMG401028141, PGSC0003DMG400028538, PGSC0003DMG400000639, PGSC0003DMG400013095, PGSC0003DMG400026398, PGSC0003DMG400041328, PGSC0003DMG400028548, PGSC0003DMG400042821, PGSC0003DMG400007988, PGSC0003DMG400039843, PGSC0003DMG400000963, PGSC0003DMG400000050, PGSC0003DMG400037106,
PGSC0003DMG400019346, PGSC0003DMG400030696, PGSC0003DMG400011455, PGSC0003DMG402030024, PGSC0003DMG401009863, PGSC0003DMG401024607, PGSC0003DMG400001330, PGSC0003DMG400004949, PGSC0003DMG400006993, PGSC0003DMG400026307, PGSC0003DMG400028759, PGSC0003DMG400012703, PGSC0003DMG400006441, PGSC0003DMG400020929, PGSC0003DMG400041175, PGSC0003DMG400021492, PGSC0003DMG400039542, PGSC0003DMG400004612, PGSC0003DMG400022031, PGSC0003DMG400008982, PGSC0003DMG400029522, PGSC0003DMG400041748, PGSC0003DMG400019853, PGSC0003DMG400045837, PGSC0003DMG400001184,
PGSC0003DMG400009507, PGSC0003DMG400011498, PGSC0003DMG400044465, PGSC0003DMG400026851, PGSC0003DMG400021346, PGSC0003DMG400009002, PGSC0003DMG400002239, PGSC0003DMG400028663, PGSC0003DMG400019228, PGSC0003DMG400014461, PGSC0003DMG400024827, PGSC0003DMG400002253, PGSC0003DMG402020463, PGSC0003DMG400028601, PGSC0003DMG400038051, PGSC0003DMG400025731, PGSC0003DMG400007118, PGSC0003DMG400025959, PGSC0003DMG400021230, PGSC0003DMG400003822, PGSC0003DMG400015358, PGSC0003DMG400019327, PGSC0003DMG400013280, PGSC0003DMG400032166, PGSC0003DMG400022527,
PGSC0003DMG400035582, PGSC0003DMG400023633, PGSC0003DMG400030759, PGSC0003DMG400046003, PGSC0003DMG400041407, PGSC0003DMG400028891, PGSC0003DMG400015663, PGSC0003DMG400022512, PGSC0003DMG400016820, PGSC0003DMG400000332, PGSC0003DMG400035054, PGSC0003DMG400012171, PGSC0003DMG400042824, PGSC0003DMG400016381, PGSC0003DMG401011006, PGSC0003DMG400017294, PGSC0003DMG401029703, PGSC0003DMG400028197, PGSC0003DMG400036590, PGSC0003DMG403022901, PGSC0003DMG400016317, PGSC0003DMG400043421, PGSC0003DMG400009927, PGSC0003DMG400024145, PGSC0003DMG400036838,
PGSC0003DMG400021155, PGSC0003DMG400031339, PGSC0003DMG400035883, PGSC0003DMG400025324, PGSC0003DMG401014680, PGSC0003DMG400030405, PGSC0003DMG400032498, PGSC0003DMG400002711, PGSC0003DMG400011703, PGSC0003DMG400017402, PGSC0003DMG400011147, PGSC0003DMG400044581, PGSC0003DMG400004247, PGSC0003DMG401027067, PGSC0003DMG400002241, TSF, PGSC0003DMG400010892, PGSC0003DMG400041691, PGSC0003DMG400016224, PGSC0003DMG400035424, PGSC0003DMG400024638, PGSC0003DMG400017458, PGSC0003DMG400025052, PGSC0003DMG400009373, PGSC0003DMG400026427,
PGSC0003DMG400004752, PGSC0003DMG400013289, PGSC0003DMG400005325, PGSC0003DMG400035949, PGSC0003DMG400011134, PGSC0003DMG402025863, PGSC0003DMG400018314, PGSC0003DMG401024163, PGSC0003DMG400015377, PGSC0003DMG400004088, PGSC0003DMG400013324, PGSC0003DMG400017007, PGSC0003DMG400028007, PGSC0003DMG400041878, PGSC0003DMG400023430, PGSC0003DMG400044241, PGSC0003DMG400012687, PGSC0003DMG400041738, PGSC0003DMG400027819, PGSC0003DMG400033134, PGSC0003DMG400003229, PGSC0003DMG400046979, PGSC0003DMG400024714, PGSC0003DMG400005441, PGSC0003DMG400004583,
PGSC0003DMG400000325, PGSC0003DMG402002229, PGSC0003DMG400046629, PGSC0003DMG400027457, PGSC0003DMG400001115, PGSC0003DMG400021751, PGSC0003DMG400008367, PGSC0003DMG400027595, PGSC0003DMG400020941, PGSC0003DMG400030554, PGSC0003DMG400042294, PGSC0003DMG400003165, PGSC0003DMG400011256, PGSC0003DMG400024170, PGSC0003DMG400010003, PGSC0003DMG400028307, PGSC0003DMG401024472, PGSC0003DMG400005104, PGSC0003DMG400012809, PGSC0003DMG400026809, PGSC0003DMG400018403, PGSC0003DMG400004668, PGSC0003DMG401014396, PGSC0003DMG400039369, PGSC0003DMG400017966,
PGSC0003DMG400031467, PGSC0003DMG400024667, PGSC0003DMG400044680, PGSC0003DMG400000394, PGSC0003DMG400017772, PGSC0003DMG400039693, PGSC0003DMG400039928, PGSC0003DMG400001721, PGSC0003DMG400025063, PGSC0003DMG400020544, PGSC0003DMG400013396, PGSC0003DMG400015447, PGSC0003DMG400018824, PGSC0003DMG400001370, PGSC0003DMG400005432, PGSC0003DMG400045555, PGSC0003DMG400002141, PGSC0003DMG400003747, PGSC0003DMG400017219, PGSC0003DMG400039632, PGSC0003DMG402025870, PGSC0003DMG400009276, PGSC0003DMG400000697, PGSC0003DMG400003733, PGSC0003DMG400023525,
PGSC0003DMG400010023, PGSC0003DMG400035545, PGSC0003DMG400034663, PGSC0003DMG400008679, PGSC0003DMG400042205, PGSC0003DMG400009208, PGSC0003DMG400034747, PGSC0003DMG400027346, PGSC0003DMG400022632, PGSC0003DMG400022695, PGSC0003DMG400038667, PGSC0003DMG400014700, PGSC0003DMG400021626, PGSC0003DMG400018108, PGSC0003DMG400036444, PGSC0003DMG401013687, PGSC0003DMG400009294, PGSC0003DMG400044894, PGSC0003DMG400000743, PGSC0003DMG400044969, PGSC0003DMG400023173, PGSC0003DMG400000388, PGSC0003DMG400035594, PGSC0003DMG400007437, PGSC0003DMG400001967,
PGSC0003DMG400033637, PGSC0003DMG401003285, PGSC0003DMG400036295, PGSC0003DMG400047080, PGSC0003DMG400036390, PGSC0003DMG400003288, PGSC0003DMG402011931, PGSC0003DMG400006795, PGSC0003DMG400040592, PGSC0003DMG400008833, PGSC0003DMG400037889, PGSC0003DMG400017560, PGSC0003DMG400016639, PGSC0003DMG400027983, PGSC0003DMG400038865, PGSC0003DMG400029328, PGSC0003DMG400010431, PGSC0003DMG402019982, PGSC0003DMG400024117, PGSC0003DMG400029912, PGSC0003DMG400047179, PGSC0003DMG400005648, PGSC0003DMG400045560, PGSC0003DMG400021443, PGSC0003DMG400029118,
PGSC0003DMG401019388, PGSC0003DMG401016475, PGSC0003DMG400000162, PGSC0003DMG402002771, PGSC0003DMG400029144, PGSC0003DMG400011294, PGSC0003DMG400000562, PGSC0003DMG401027015, PGSC0003DMG400023459, PGSC0003DMG400009077, PGSC0003DMG400028430, PGSC0003DMG400015603, PGSC0003DMG400010458, PGSC0003DMG400043621, PGSC0003DMG402021124, PGSC0003DMG400030433, PGSC0003DMG400009532, PGSC0003DMG400046605, PGSC0003DMG400008696, PGSC0003DMG401024210, PGSC0003DMG400023164, PGSC0003DMG400035723, PGSC0003DMG400020830, NAC2, PGSC0003DMG400017516,
PGSC0003DMG400018054, PGSC0003DMG400006977, PGSC0003DMG402005180, PGSC0003DMG400013269, PGSC0003DMG400046119, PGSC0003DMG400007543, PGSC0003DMG401002548, PGSC0003DMG400004042, PGSC0003DMG400042411, PGSC0003DMG400025622, PGSC0003DMG400012894, PGSC0003DMG400032581, PGSC0003DMG400044630, PGSC0003DMG402018475, PGSC0003DMG400006632, PGSC0003DMG400046562, PGSC0003DMG400009699, PGSC0003DMG400017524, PGSC0003DMG400000611, PGSC0003DMG400026323, PGSC0003DMG400002544, PGSC0003DMG400003343, PGSC0003DMG400004126, PGSC0003DMG400023703, PGSC0003DMG400035309,
PGSC0003DMG400040891, PGSC0003DMG400036755, PGSC0003DMG400009035, PGSC0003DMG400014185, PGSC0003DMG400029963, PGSC0003DMG400022628, PGSC0003DMG400016367, PGSC0003DMG400041968, PGSC0003DMG400014542, PGSC0003DMG400031425, PGSC0003DMG400009253, PGSC0003DMG400041511, PGSC0003DMG400043658, PGSC0003DMG400025273, PGSC0003DMG400010634, PGSC0003DMG400025401, PGSC0003DMG400003461, PGSC0003DMG400014661, PGSC0003DMG400016217, PGSC0003DMG400000181, PGSC0003DMG400014009, PGSC0003DMG400007783, PGSC0003DMG400004412, PGSC0003DMG400039842, PGSC0003DMG400005408,
PGSC0003DMG400030686, PGSC0003DMG400021455, PGSC0003DMG400006243, PGSC0003DMG400009708, PGSC0003DMG400013679, PGSC0003DMG400035347, PGSC0003DMG400010825, PGSC0003DMG400026481, PGSC0003DMG400007076, PGSC0003DMG400026904, PGSC0003DMG400040012, PGSC0003DMG402027172, PGSC0003DMG400003484, PGSC0003DMG400041908, PGSC0003DMG400034961, PGSC0003DMG401002623, PGSC0003DMG400024582, PGSC0003DMG400001325, PGSC0003DMG400024357, PGSC0003DMG400001524, PGSC0003DMG400000897, PGSC0003DMG400035982, PGSC0003DMG400022420, PGSC0003DMG400046671, PGSC0003DMG400011645,
PGSC0003DMG400006385, PGSC0003DMG403013914, PGSC0003DMG400023144, PGSC0003DMG400004994, PGSC0003DMG400040838, PGSC0003DMG400018321, PGSC0003DMG400045807, PGSC0003DMG400046446, PGSC0003DMG401008799, PGSC0003DMG400007442, PGSC0003DMG400009128, PGSC0003DMG400045602, PGSC0003DMG400045645, PGSC0003DMG400007582, PGSC0003DMG400045499, PGSC0003DMG400014596, PGSC0003DMG400030980, PGSC0003DMG400030616, PGSC0003DMG401025318, PGSC0003DMG400010443, PGSC0003DMG400028775, PGSC0003DMG400001568, PGSC0003DMG400011519, PGSC0003DMG400026305, PGSC0003DMG400003912,
PGSC0003DMG400008224, PGSC0003DMG400024803, PGSC0003DMG400008680, PGSC0003DMG400008580, PGSC0003DMG400040866, PGSC0003DMG400026567, PGSC0003DMG400026008, PGSC0003DMG400007808, PGSC0003DMG400045955, PGSC0003DMG400009526, PGSC0003DMG400024089, PGSC0003DMG400007478, PGSC0003DMG400016533, PGSC0003DMG400000487, PGSC0003DMG400017457, PGSC0003DMG402008541, PGSC0003DMG400029302, PGSC0003DMG400006525, PGSC0003DMG400035800, PGSC0003DMG400014943, PGSC0003DMG401005859, PGSC0003DMG400034949, PGSC0003DMG400016830, PGSC0003DMG400034936, PGSC0003DMG400027093,
PGSC0003DMG400013195, PGSC0003DMG400012975, PGSC0003DMG400009152, PGSC0003DMG400028886, PGSC0003DMG400009085, PGSC0003DMG400016140, PGSC0003DMG400027329, PGSC0003DMG400040775, PGSC0003DMG400038274, PGSC0003DMG400013128, PGSC0003DMG400026401, PGSC0003DMG400011144, PGSC0003DMG400036133, PGSC0003DMG400044912, PGSC0003DMG400030300, PGSC0003DMG400010893, PGSC0003DMG400029378, PGSC0003DMG400003932, PGSC0003DMG400012631, PGSC0003DMG400024109, PGSC0003DMG400007292, PGSC0003DMG400000371, PGSC0003DMG400041985, EIF5A3, PGSC0003DMG401016333,
PGSC0003DMG400000644, PGSC0003DMG400029833, PGSC0003DMG400037407, PGSC0003DMG400006162, PGSC0003DMG400036357, PGSC0003DMG400041896, PGSC0003DMG400011836, PGSC0003DMG400016061, PGSC0003DMG400009043, PGSC0003DMG400022338, PGSC0003DMG400046136, PGSC0003DMG400038216, PGSC0003DMG400016753, PGSC0003DMG400039140, PGSC0003DMG400031040, PGSC0003DMG400007002, PGSC0003DMG400016040, PGSC0003DMG400047093, PGSC0003DMG400037949, PGSC0003DMG400040989, PGSC0003DMG402011998, PGSC0003DMG400029407, PGSC0003DMG400007254, PGSC0003DMG400024776, PGSC0003DMG400035999,
PGSC0003DMG400022541, PGSC0003DMG400030527, PGSC0003DMG400023877, PGSC0003DMG400019739, PGSC0003DMG400029261, PGSC0003DMG400022647, PGSC0003DMG400009906, PGSC0003DMG400029392, PGSC0003DMG400004658, PGSC0003DMG400035154, PGSC0003DMG400001765, PGSC0003DMG400023486, PGSC0003DMG400035864, PGSC0003DMG400041550, PGSC0003DMG400041786, PGSC0003DMG402031803, PGSC0003DMG400003777, PGSC0003DMG400026353, PGSC0003DMG400017631, PGSC0003DMG400012683, PGSC0003DMG400003072, PGSC0003DMG401014514, PGSC0003DMG400010630, PGSC0003DMG400024955, PGSC0003DMG400024505,
PGSC0003DMG400022606, PGSC0003DMG400044264, PGSC0003DMG400034842, PGSC0003DMG400029898, PGSC0003DMG400029315, PGSC0003DMG400046130, PGSC0003DMG400014551, PGSC0003DMG400031106, PGSC0003DMG400006104, PGSC0003DMG400038845, PGSC0003DMG400042080, PGSC0003DMG400013448, PGSC0003DMG400043607, PGSC0003DMG402020367, PGSC0003DMG400038281, PGSC0003DMG400006393, PGSC0003DMG400000191, PGSC0003DMG400025170, PGSC0003DMG400011835, PGSC0003DMG400025813, PGSC0003DMG400039006, PGSC0003DMG400036890, PGSC0003DMG400019817, PGSC0003DMG400030740, PGSC0003DMG400025016,
PGSC0003DMG400001315, PGSC0003DMG400043216, PGSC0003DMG400021114, PGSC0003DMG400027862, PGSC0003DMG402011202, PGSC0003DMG400003355, PGSC0003DMG402022115, PGSC0003DMG400000957, PGSC0003DMG400039424, PGSC0003DMG400027935, PGSC0003DMG400041008, PGSC0003DMG400002312, PGSC0003DMG400018279, PGSC0003DMG400037452, PGSC0003DMG403020840, PGSC0003DMG400032257, PGSC0003DMG400015555, PGSC0003DMG401018475, PGSC0003DMG400024475, PGSC0003DMG400015564, PGSC0003DMG400041682, PGSC0003DMG400027930, PGSC0003DMG400036362, PGSC0003DMG400017168, PGSC0003DMG400028819,
PGSC0003DMG400004663, PGSC0003DMG400000210, PGSC0003DMG400025659, PGSC0003DMG400011073, PGSC0003DMG400008974, PGSC0003DMG400020293, PGSC0003DMG400040411, PGSC0003DMG400024981, PGSC0003DMG400022234, PGSC0003DMG400029721, PGSC0003DMG400000682, PGSC0003DMG400043398, PGSC0003DMG400021712, PGSC0003DMG400001969, PGSC0003DMG400025339, PGSC0003DMG400022939, PGSC0003DMG400000969, PGSC0003DMG400038186, PGSC0003DMG400014453, PGSC0003DMG400013357, PGSC0003DMG400025221, PGSC0003DMG400024704, PGSC0003DMG400034474, PGSC0003DMG400041395, PGSC0003DMG400026129,
PGSC0003DMG400009149, PGSC0003DMG400022143, PGSC0003DMG400030444, PGSC0003DMG400026196, PGSC0003DMG401030816, PGSC0003DMG401028933, PGSC0003DMG400024872, PGSC0003DMG400045709, PGSC0003DMG400007902, PGSC0003DMG400044920, PGSC0003DMG401013639, PGSC0003DMG400009784, PGSC0003DMG400000398, PGSC0003DMG400006047, PGSC0003DMG400039268, PGSC0003DMG400025230, PGSC0003DMG400030496, PGSC0003DMG400026589, PGSC0003DMG400027806, PGSC0003DMG400009165, PGSC0003DMG400025745, PGSC0003DMG400022060, PGSC0003DMG400006109, PGSC0003DMG400037587, PGSC0003DMG400001853,
PGSC0003DMG402010071, PGSC0003DMG401029558, PGSC0003DMG400010491, PGSC0003DMG400039267, PGSC0003DMG400027392, PGSC0003DMG400013682, PGSC0003DMG400005172, PGSC0003DMG400022684, PGSC0003DMG402023951, PGSC0003DMG400045250, PGSC0003DMG400040547, PGSC0003DMG401029299, PGSC0003DMG400035750, PGSC0003DMG400028174, PGSC0003DMG401005954, PGSC0003DMG400002790, PGSC0003DMG402033574, PGSC0003DMG400025471, PGSC0003DMG402009270, PGSC0003DMG400043053, PGSC0003DMG400035384, PGSC0003DMG400004960, PGSC0003DMG400045279, PGSC0003DMG400044622, PGSC0003DMG400019699,
PGSC0003DMG400043003, PGSC0003DMG400046064, PGSC0003DMG400023959, PGSC0003DMG400031091, PGSC0003DMG400001463, PGSC0003DMG400013716, PGSC0003DMG400032208, PGSC0003DMG400037705, PGSC0003DMG400039595, PGSC0003DMG400010194, PGSC0003DMG400028476, PGSC0003DMG400027777, PGSC0003DMG400037639, PGSC0003DMG400015761, PGSC0003DMG400024747, PGSC0003DMG400035259, PGSC0003DMG400019987, PGSC0003DMG400024502, PGSC0003DMG400044213, PGSC0003DMG400021187, PGSC0003DMG400012385, PGSC0003DMG400023907, PGSC0003DMG402010558, PGSC0003DMG402026622, PGSC0003DMG400008372,
PGSC0003DMG400046451, PGSC0003DMG400046626, PGSC0003DMG400040183, PGSC0003DMG400019786, PGSC0003DMG400031753, PGSC0003DMG400023863, PGSC0003DMG400041248, PGSC0003DMG401028496, PGSC0003DMG400038639, PGSC0003DMG400015381, PGSC0003DMG400022147, PGSC0003DMG400009698, PGSC0003DMG400010571, PGSC0003DMG400006858, PGSC0003DMG400015183, PGSC0003DMG400011758, PGSC0003DMG400040932, PGSC0003DMG400023441, PGSC0003DMG402003005, PGSC0003DMG400021281, PGSC0003DMG402021491, PGSC0003DMG400046587, PGSC0003DMG400009044, PGSC0003DMG402015362, PGSC0003DMG400010032,
PGSC0003DMG401021876, PGSC0003DMG400008145, PGSC0003DMG400045412, PGSC0003DMG400038693, PGSC0003DMG401004013, PGSC0003DMG400030363, PGSC0003DMG400026488, PGSC0003DMG400029810, PGSC0003DMG400009468, PGSC0003DMG400035581, PGSC0003DMG400003838, PGSC0003DMG400002800, PGSC0003DMG400037539, PGSC0003DMG402004902, PGSC0003DMG400022885, PGSC0003DMG402025831, MLO, PGSC0003DMG400047202, PGSC0003DMG400002390, PGSC0003DMG400011423, PGSC0003DMG400019676, PGSC0003DMG400007122, PGSC0003DMG400020081, PGSC0003DMG400017498, PGSC0003DMG400004413,
PGSC0003DMG400036065, PGSC0003DMG400023440, PGSC0003DMG400010869, PGSC0003DMG400046254, PGSC0003DMG401010654, PGSC0003DMG400034715, PGSC0003DMG400044018, PGSC0003DMG400019360, PGSC0003DMG400029219, PGSC0003DMG401006753, PGSC0003DMG400002807, PGSC0003DMG400035532, PGSC0003DMG400028951, PGSC0003DMG400030404, PGSC0003DMG400044306, PGSC0003DMG400005984, PGSC0003DMG401003979, PGSC0003DMG400025857, PGSC0003DMG400041453, PGSC0003DMG401015209, PGSC0003DMG400045946, PGSC0003DMG400016358, PGSC0003DMG401006188, PGSC0003DMG400026656, PGSC0003DMG402024293,
PGSC0003DMG400042003, PGSC0003DMG400030553, PGSC0003DMG400006455, PGSC0003DMG400000130, PGSC0003DMG400002461, PGSC0003DMG400028013, PGSC0003DMG400020758, PGSC0003DMG401012439, MPP, PGSC0003DMG400005118, PGSC0003DMG400023185, PGSC0003DMG400003310, PGSC0003DMG400001764, PGSC0003DMG400005703, PGSC0003DMG400037968, PGSC0003DMG400033047, PGSC0003DMG400034373, PGSC0003DMG400012634, PGSC0003DMG400043405, PGSC0003DMG401031287, PGSC0003DMG400009621, PGSC0003DMG400023292, PGSC0003DMG400030219, PGSC0003DMG400039887, PGSC0003DMG400037901,
PGSC0003DMG400010809, PGSC0003DMG400007835, PGSC0003DMG400027178, PGSC0003DMG400023347, PGSC0003DMG400008158, PGSC0003DMG400024030, PGSC0003DMG401006771, PGSC0003DMG400044544, PGSC0003DMG400002577, PGSC0003DMG400022361, PGSC0003DMG400036456, PGSC0003DMG400017979, PGSC0003DMG400036806, PGSC0003DMG403019589, PGSC0003DMG400007795, PGSC0003DMG400043837, PGSC0003DMG400030804, PGSC0003DMG401019374, PGSC0003DMG400016717, PGSC0003DMG400035696, PGSC0003DMG400043834, PGSC0003DMG400014426, PGSC0003DMG400046592, PGSC0003DMG402007635, PGSC0003DMG400042425,
PGSC0003DMG400046861, PGSC0003DMG400043154, PGSC0003DMG400016385, PGSC0003DMG401009870, PGSC0003DMG400004593, PGSC0003DMG400011241, PGSC0003DMG400024630, PGSC0003DMG400036751, PGSC0003DMG400046803, PGSC0003DMG400012413, PGSC0003DMG401011204, PGSC0003DMG400007742, PGSC0003DMG400021257, PGSC0003DMG401026234, PGSC0003DMG400029421, PGSC0003DMG400026442, PGSC0003DMG400036486, PGSC0003DMG400011392, PGSC0003DMG400018280, PGSC0003DMG400017419, PGSC0003DMG400024118, PGSC0003DMG400013137, PGSC0003DMG400020451, PGSC0003DMG400025593, PGSC0003DMG400036340,
PGSC0003DMG400044587, PGSC0003DMG400015242, PGSC0003DMG400013715, PGSC0003DMG400004260, PGSC0003DMG400008137, PGSC0003DMG400010049, PGSC0003DMG400004869, PGSC0003DMG400021830, PGSC0003DMG403013245, PGSC0003DMG400031300, PGSC0003DMG400017350, PGSC0003DMG400044421, PGSC0003DMG400003129, PGSC0003DMG400035239, PGSC0003DMG400046800, PGSC0003DMG400026091, PGSC0003DMG400039525, PGSC0003DMG400038273, PGSC0003DMG400015112, PGSC0003DMG400002987, PGSC0003DMG400024045, PGSC0003DMG400041732, PGSC0003DMG400004594, PGSC0003DMG400020163, PGSC0003DMG400042229,
PGSC0003DMG400029728, PGSC0003DMG400000008, PGSC0003DMG400038292, PGSC0003DMG400037458, PGSC0003DMG400016790, PGSC0003DMG400007809, PGSC0003DMG402003185, PGSC0003DMG400017892, PGSC0003DMG400014047, PGSC0003DMG400008060, PGSC0003DMG400025895, PGSC0003DMG400024043, PGSC0003DMG400020194, PGSC0003DMG403004568, PGSC0003DMG400006271, PGSC0003DMG400000799, PGSC0003DMG400043815, PGSC0003DMG400036610, PGSC0003DMG400028419, PGSC0003DMG400004514, PGSC0003DMG400000484, PGSC0003DMG400026127, PGSC0003DMG400015882, PGSC0003DMG400030694, PGSC0003DMG400007708,
PGSC0003DMG400015731, PGSC0003DMG400037798, PKIN1, PGSC0003DMG400034098, PGSC0003DMG400014131, PGSC0003DMG400043946, PGSC0003DMG400037047, PGSC0003DMG400046158, PGSC0003DMG400017300, PGSC0003DMG401023109, PGSC0003DMG400027984, PGSC0003DMG400028790, PGSC0003DMG400017738, PGSC0003DMG400025801, PGSC0003DMG400017411, PGSC0003DMG401011931, PGSC0003DMG400041880, PGSC0003DMG400043250, PGSC0003DMG400046974, PGSC0003DMG400004604, PGSC0003DMG400003036, PGSC0003DMG400013855, PGSC0003DMG400041529, PGSC0003DMG400037750, PGSC0003DMG400013825,
PGSC0003DMG400043482, PGSC0003DMG400021125, PGSC0003DMG400040993, PGSC0003DMG402028457, PGSC0003DMG400009600, PGSC0003DMG400011088, PGSC0003DMG400013887, PGSC0003DMG400000074, PGSC0003DMG400027839, PGSC0003DMG400024324, PGSC0003DMG402026150, PGSC0003DMG400014376, PGSC0003DMG400045434, PGSC0003DMG400003929, PGSC0003DMG400042388, PGSC0003DMG400005486, PGSC0003DMG400008155, PGSC0003DMG400026591, PGSC0003DMG400024695, PGSC0003DMG400000759, PGSC0003DMG400026955, PGSC0003DMG400013980, PGSC0003DMG400037001, PGSC0003DMG400045366, PGSC0003DMG402005938,
PGSC0003DMG400028755, PGSC0003DMG400033060, PGSC0003DMG400033126, PGSC0003DMG400039911, PGSC0003DMG400020787, PGSC0003DMG400008660, PGSC0003DMG400033031, PGSC0003DMG400021951, PGSC0003DMG401023481, PGSC0003DMG400015636, PGSC0003DMG400013311, PGSC0003DMG400012217, PGSC0003DMG400003562, PGSC0003DMG400030957, PGSC0003DMG400003842, PGSC0003DMG400015280, PGSC0003DMG400024712, PGSC0003DMG400004256, PGSC0003DMG402008054, PGSC0003DMG400031796, PGSC0003DMG400003280, PGSC0003DMG400017578, PGSC0003DMG400023928, PGSC0003DMG400011186, PGSC0003DMG400009097,
PGSC0003DMG400035568, PGSC0003DMG400012221, PGSC0003DMG400005662, PGSC0003DMG400046715, PGSC0003DMG400041327, PGSC0003DMG400038143, PGSC0003DMG400017553, PGSC0003DMG400000460, PGSC0003DMG400019983, PGSC0003DMG400013676

Regulon: PGSC0003DMG400004953 targets
